Organism: Xenopus tropicalis

Receptors in cell-cell communication lists:
cd69: listed by ConnectomeDB2025; inferred from the human pair; PMID 28783682

Ligand: myl12b